A KEGG organism pathway
Organism: Kaistia sp. 32K (Prokaryotes > Bacteria > Alphaproteobacteria > Kaistia)
The steps and any description are KEGG's general ones. This genome's genes are matched to them by orthology.

Reaction sequence 1:
(1) D-Glucose 1-phosphate => dTDP-glucose. dTTP + D-Glucose 1-phosphate <=> Diphosphate + dTDP-glucose (R02328, EC 2.7.7.24). Catalysed by glucose-1-phosphate thymidylyltransferase: K32_31370.
(2) dTDP-glucose => dTDP-4-oxo-6-deoxy-D-glucose. dTDP-glucose <=> dTDP-4-oxo-6-deoxy-D-glucose + H2O (R06513, EC 4.2.1.46). Catalysed by dTDP-glucose 4,6-dehydratase: rffB (K32_31390).
(3) dTDP-4-oxo-6-deoxy-D-glucose <=> dTDP-4-dehydro-beta-L-rhamnose (R06514, EC 5.1.3.13). Catalysed by dTDP-4-dehydrorhamnose 3,5-epimerase: K32_31340.
(4) dTDP-4-dehydro-beta-L-rhamnose => dTDP-L-rhamnose. dTDP-L-rhamnose + NADP+ <=> dTDP-4-dehydro-beta-L-rhamnose + NADPH + H+ (R02777, EC 1.1.1.133). Catalysed by dTDP-4-dehydrorhamnose reductase: K32_31380.

Further reactions:
D-Glucose 1-phosphate <=> D-Glucose 6-phosphate (R08639, EC 5.4.2.2). Catalysed by phosphoglucomutase: celB_1 (K32_25080); phosphomannomutase / phosphoglucomutase: K32_47810.
1D-myo-Inositol 3-phosphate => myo-Inositol. 1D-myo-Inositol 3-phosphate + H2O <=> myo-Inositol + Orthophosphate (R01187, EC 3.1.3.25). Catalysed by myo-inositol-1(or 4)-monophosphatase: K32_00060, suhB (K32_09160), K32_11280, K32_16070, K32_35630, accG_1 (K32_41750), accG_2 (K32_43520).
myo-Inositol => 2,4,6/3,5-Pentahydroxycyclohexanone. myo-Inositol + NAD+ <=> 2,4,6/3,5-Pentahydroxycyclohexanone + NADH + H+ (R01183, EC 1.1.1.18). Catalysed by myo-inositol 2-dehydrogenase / D-chiro-inositol 1-dehydrogenase: K32_31410.
D-Glucose => D-Glucose 6-phosphate. ATP + D-Glucose <=> ADP + D-Glucose 6-phosphate (R00299, EC 2.7.1.2). Catalysed by glucokinase: glk (K32_46280); glucokinase: K32_09560, K32_20340.

Name of this pathway: Streptomycin biosynthesis - Kaistia sp. 32K
KEGG pathway kai00521
Class: Metabolism > Biosynthesis of other secondary metabolites

Streptomycin is an aminocyclitol-aminoglycoside antibiotic produced by Streptomyces griseus. Streptomycin consists of aminocyclitol (streptidine), 6-deoxyhexose (streptose), and N-methyl-L-glucosamine moieties, which are formed by independent biosynthetic pathways. All of the moieties are derived from D-glucose. The streptidine moiety is synthesized via myo-inositol, which is then oxidized at C-1 and transaminated to give scyllo-inosamine. After phosphorylation, the compound is transamidinated by arginine. The same procedure is repeated at the C-3 position. The streptose moiety is made from D-glucose via a dTDP-glucose pathway. The exact biosynthetic route for the N-methyl-L-glucosamine moiety is unknown, though the biosynthetic gene cluster have been proposed.

Modules complete in this genome:
dTDP-L-Rha biosynthesis, Glc-1P => dTDP-L-Rha (M00793)
